Terpenoid backbone biosynthesis in Vanderwaltozyma polyspora (strain ATCC 22028 / DSM 70294)
Subsystem of Path2Models BMID000000141755, a genome-scale metabolic model of Vanderwaltozyma polyspora (strain ATCC 22028 / DSM 70294). It holds 16 reactions and 16 genes.
The model assigns no subsystems; reactions are grouped by the KEGG pathway of their KEGG reaction, so a group may be only a fragment of its pathway. Arrows are two-way because the pipeline did not curate directions.

1. acetyl-CoA:acetoacetyl-CoA C-acetyltransferase (thioester-hydrolysing, carboxymethyl-forming), EC 2.3.3.10, 4.1.3.5
   H(+) + CoA + (3S)-3-hydroxy-3-methylglutaryl-CoA(5-) <=> acetoacetyl-CoA(4-) + H2O + acetyl-CoA(4-)  (intracellular)
   Genes: ERG13 [Kpol_541p22]

2. Acetyl-CoA:acetyl-CoA C-acetyltransferase, EC 2.3.1.16, 2.3.1.9
   CoA + acetoacetyl-CoA(4-) <=> 2 acetyl-CoA(4-)  (intracellular)
   Genes: ERG10 [Kpol_1007p15]

3. ATP:(R)-mevalonate 5-phosphotransferase, EC 2.7.1.36
   H(+) + (R)-5-phosphonatomevalonate(3-) + ADP <=> ATP + (R)-mevalonate  (intracellular)
   Genes: ERG12 [Kpol_1064p33]

4. (R)-Mevalonate:NADP+ oxidoreductase (CoA acylating), EC 1.1.1.34
   2 H(+) + (3S)-3-hydroxy-3-methylglutaryl-CoA(5-) + 2 NADPH <=> CoA + (R)-mevalonate + 2 NADP(+)  (intracellular)
   Genes: Kpol_1001p4 or Kpol_520p23

5. (R)-Mevalonate:NAD+ oxidoreductase (CoA-acetylating), EC 1.1.1.88
   2 H(+) + 2 NADH(2-) + (3S)-3-hydroxy-3-methylglutaryl-CoA(5-) <=> CoA + (R)-mevalonate + 2 NAD(+)  (intracellular)
   Genes: Kpol_1001p4 or Kpol_520p23

6. Isopentenyl-diphosphate delta3-delta2-isomerase, EC 5.3.3.2
   Dimethylallyl diphosphate <=> Isopentenyl diphosphate  (intracellular)
   Genes: IDI1 [Kpol_479p9]

7. ATP:(R)-5-diphosphomevalonate carboxy-lyase (adding ATP; isopentenyl-diphosphate-forming), EC 4.1.1.33
   H(+) + CO(2) + ADP + Isopentenyl diphosphate + phosphate <=> ATP + (R)-Mevalonate-5-diphosphate  (intracellular)
   Genes: MVD1 [Kpol_1028p24]

8. GPPSYN-RXN, EC 2.5.1.1, 2.5.1.10, 2.5.1.29
   Dimethylallyl diphosphate + Isopentenyl diphosphate <=> Geranyl diphosphate + diphosphate(3-)  (intracellular)
   Genes: ERG20 [Kpol_2002p71] or BTS1 [Kpol_457p11]

9. Geranyl-diphosphate:isopentenyl-diphosphate geranyltrans-transferase, EC 2.5.1.1, 2.5.1.10, 2.5.1.29
   Geranyl diphosphate + Isopentenyl diphosphate <=> diphosphate(3-) + Farnesyl diphosphate  (intracellular)
   Genes: ERG20 [Kpol_2002p71] or BTS1 [Kpol_457p11]

10. trans,trans-Farnesyl-diphosphate:isopentenyl-diphosphate farnesyltranstransferase, EC 2.5.1.29
   Farnesyl diphosphate + Isopentenyl diphosphate <=> diphosphate(3-) + Geranylgeranyl diphosphate  (intracellular)
   Genes: BTS1 [Kpol_457p11]

11. geranylgeranyl-diphosphate:isopentenyl-diphosphate transferase (adding 2 isopentenyl units), EC 2.5.1.82
   Geranylgeranyl diphosphate + 2 Isopentenyl diphosphate <=> all-trans-Hexaprenyl diphosphate + 2 diphosphate(3-)  (intracellular)
   Genes: COQ1 [Kpol_1036p41]

12. (2E,6E)-farnesyl-diphosphate:isopentenyl-diphosphate farnesyltranstransferase (adding 3 isopentenyl units), EC 2.5.1.83
   Farnesyl diphosphate + 3 Isopentenyl diphosphate <=> all-trans-Hexaprenyl diphosphate + 3 diphosphate(3-)  (intracellular)
   Genes: COQ1 [Kpol_1036p41]

13. (2E,6E)-farnesyl-diphosphate:isopentenyl-diphosphate cistransferase (adding 10-55 isopentenyl units), EC 2.5.1.87
   Farnesyl diphosphate + Isopentenyl diphosphate <=> diphosphate(3-) + Dehydrodolichol diphosphate  (intracellular)
   Genes: SRT1 [Kpol_1033p59] or RER2 [Kpol_1036p40]

14. farnesyl-diphosphate:protein-cysteine farnesyltransferase, EC 2.5.1.58
   Farnesyl diphosphate + Protein-cysteine <=> diphosphate(3-) + S-Farnesyl protein  (intracellular)
   Genes: RAM1 [Kpol_1043p8] or RAM2 [Kpol_1057p11]

15. CAAX protease, EC 3.4.22.-, 3.4.24.84
   H2O + S-Farnesyl protein <=> a peptide + Protein C-terminal S-farnesyl-L-cysteine  (intracellular)
   Genes: STE24 [Kpol_1008p4]

16. S-Adenosyl-L-methionine:protein-C-terminal-S-farnesyl-L-cysteine O-methyltransferase, EC 2.1.1.100
   S-adenosyl-L-homocysteine + Protein C-terminal S-farnesyl-L-cysteine methyl ester <=> S-adenosyl-L-methionine + Protein C-terminal S-farnesyl-L-cysteine  (intracellular)
   Genes: STE14 [Kpol_286p4]